Organism: Pseudomonas aeruginosa PAO1
Cofactors: Magnesium
EC: 1.1.1.133

## Function
Catalyzes the reduction of dTDP-6-deoxy-L-lyxo-4-hexulose to yield dTDP-L-rhamnose.

## Reactions catalysed
dTDP-4-dehydro-β-L-rhamnose + NADPH + Hydrogen Ion => NADP + dTDP-β-L-rhamnose
dTDP-4-dehydro-β-L-rhamnose + NADPH + Hydrogen Ion => dTDP-6-deoxy-L-mannose + NADP
dTDP-4-dehydro-β-L-rhamnose + NADH + Hydrogen Ion => NADP + TDP-Rhamnose

Enzyme or complex: dTDP-4-dehydrorhamnose reductase (rmlD, UniProt Q9HU23)